Phytohormone action > abscisic acid > biosynthesis > neoxanthin cleavage protein
Physcomitrium patens, MapMan bin assignment (MapMan store resource 542)

Identifier: 11.1.1.4
Parent bin: Phytohormone action > abscisic acid > biosynthesis

Genes assigned to this bin (3):
- pp3c16_17210v3.1
- pp3c25_4810v3.1
- pp3c25_4816v3.1
